Organism: Mimulus guttatus
Source: PlantRegMap
Method: promoter motif matches that lie in conserved elements or pass the FunTFBS conservation filter

Targets with a functional binding site (FunTFBS) (49):
Migut.A00550, Migut.B00055, Migut.B00353, Migut.B00811, Migut.B01075, Migut.B01320, Migut.D00127, Migut.D00133, Migut.D00151, Migut.D00318, Migut.D00321, Migut.D00522, Migut.D00949, Migut.D02073, Migut.E00003, Migut.E00234, Migut.G00594, Migut.G00627, Migut.H00206, Migut.H00286, Migut.H01516, Migut.H01700, Migut.H01858, Migut.H01878, Migut.I00665,
Migut.I00805, Migut.J00274, Migut.J00536, Migut.J01445, Migut.J01845, Migut.K00053, Migut.K00432, Migut.L00109, Migut.L00690, Migut.L01503, Migut.L01615, Migut.L01682, Migut.M00877, Migut.M01155, Migut.M01553, Migut.M01773, Migut.N00667, Migut.N01284, Migut.N02679, Migut.N02683, Migut.N02942, Migut.O00096, Migut.O00290, Migut.O00509

Targets with a motif in a conserved element (142):
Migut.N00175 Migut.M01763 Migut.E00178 Migut.A00851 Migut.J01301 Migut.H00576 Migut.F00375 Migut.J01698 Migut.H00363 Migut.D01876 Migut.N03116 Migut.E00127 Migut.J00695 Migut.L01044 Migut.A01237 Migut.E01127 Migut.B00347 Migut.A00502 Migut.I00999 Migut.I00553 Migut.D02455 Migut.N02339 Migut.F01240 Migut.G00572 Migut.G00383
Migut.A01227 Migut.O00255 Migut.M00533 Migut.K01228 Migut.H00982 Migut.A00141 Migut.H01083 Migut.D01400 Migut.D00308 Migut.N03163 Migut.M00864 Migut.N01646 Migut.M01921 Migut.H02195 Migut.L01510 Migut.M00088 Migut.M01618 Migut.K01440 Migut.A01051 Migut.C00155 Migut.B01270 Migut.F01016 Migut.M00089 Migut.A01183 Migut.M00246
Migut.J00611 Migut.F00690 Migut.N00772 Migut.L02028 Migut.A01221 Migut.F00227 Migut.C00785 Migut.I00910 Migut.N00129 Migut.H02504 Migut.B00405 Migut.J01386 Migut.B00362 Migut.D00569 Migut.N01670 Migut.J01101 Migut.K00067 Migut.H00370 Migut.E01577 Migut.M01696 Migut.N00049 Migut.D01879 Migut.F01276 Migut.E01192 Migut.K00608
Migut.H01852 Migut.L01238 Migut.H00432 Migut.I00058 Migut.A00095 Migut.H00629 Migut.J01412 Migut.A00816 Migut.M01213 Migut.N03137 Migut.N02178 Migut.N00318 Migut.C01358 Migut.C00778 Migut.F01686 Migut.H00628 Migut.D01379 Migut.F00779 Migut.K00057 Migut.L01015 Migut.H00232 Migut.I00959 Migut.J00826 Migut.A01210 Migut.K00711
Migut.N01395 Migut.K00766 Migut.A00198 Migut.D00491 Migut.C01357 Migut.G00476 Migut.M01922 Migut.G00812 Migut.C00759 Migut.L00414 Migut.H00183 Migut.H02479 Migut.F00055 Migut.L01382 Migut.F00969 Migut.C01110 Migut.K01200 Migut.H02086 Migut.C00814 Migut.J00376 Migut.D01144 Migut.A01060 Migut.L01625 Migut.K01225 Migut.L01239
Migut.G00324 Migut.G00088 Migut.M01739 Migut.A00731 Migut.A00456 Migut.A01222 Migut.M01559 Migut.A01228 Migut.E01670 Migut.F00728 Migut.B01797 Migut.M01536 Migut.L01204 Migut.I00030 Migut.I00802 Migut.N02842 Migut.B01265

Regulon: Migut.A00486 targets
